# Starch and sucrose metabolism - Microcystis sp. MC19
KEGG pathway miq00500
Organism: Microcystis sp. MC19 (Prokaryotes > Bacteria > Cyanobacteriota > Microcystis)
Genes are placed on KEGG's reference pathway by orthology. The organism may not use every step.
Only part of this genome's gene assignments is listed here.
Class: Metabolism > Carbohydrate metabolism

[Trehalose biosynthesis, D-glucose-1P => trehalose (module M00565, partly present)]
1. D-Glucose 1-phosphate => ADP-glucose. ATP + D-Glucose 1-phosphate <=> Diphosphate + ADP-glucose (R00948, EC 2.7.7.27). Catalysed by glucose-1-phosphate adenylyltransferase: B5D77_00765.
2. ADP-glucose => Amylose. ADP-glucose + Amylose <=> ADP + Amylose (R02421, EC 2.4.1.21). Catalysed by starch synthase: B5D77_01530.
3. Amylose => Starch. Reaction R02110.
4. Starch => Maltodextrin. Starch + n H2O <=> (n+1) Maltodextrin (R11261, EC 3.2.1.68). Catalysed by isoamylase: B5D77_05795, B5D77_07500, B5D77_25025.
5. Maltodextrin <=> 1-alpha-D-[(1->4)-alpha-D-Glucosyl](n-1)-alpha-D-glucopyranoside. Reaction R01824.
6. 1-alpha-D-[(1->4)-alpha-D-Glucosyl](n-1)-alpha-D-glucopyranoside => alpha,alpha-Trehalose. Reaction R11256.

[Further reactions]
Starch => D-Glucose 1-phosphate. Starch + Orthophosphate <=> Amylose + D-Glucose 1-phosphate (R02111, EC 2.4.1.1). Catalysed by 4-alpha-glucanotransferase: B5D77_21945.
D-Glucose 1-phosphate <=> D-Glucose 6-phosphate (R08639, EC 5.4.2.2). Catalysed by phosphoglucomutase: B5D77_06065.
D-Glucose 1-phosphate => CDP-glucose. CTP + D-Glucose 1-phosphate <=> Diphosphate + CDP-glucose (R00956, EC 2.7.7.33). Catalysed by glucose-1-phosphate cytidylyltransferase: B5D77_08785.
D-Glucose => D-Glucose 6-phosphate. ATP + D-Glucose <=> ADP + D-Glucose 6-phosphate (R00299, EC 2.7.1.2). Catalysed by glucokinase: B5D77_16110; glucokinase: B5D77_21105.
D-Glucose 6-phosphate <=> D-Fructose 6-phosphate (R00771, EC 5.3.1.9). Catalysed by glucose-6-phosphate isomerase: pgi (B5D77_10775).
Starch <=> Dextrin + Maltose (R02112, EC 3.2.1.1). Catalysed by alpha-amylase: B5D77_07515.
Maltose => D-Glucose + Amylose. Amylose + n D-Glucose <=> n Maltose (R05196, EC 2.4.1.25). Catalysed by 4-alpha-glucanotransferase: B5D77_21945.
Maltodextrin => Maltose. Maltodextrin + H2O <=> Maltose (R11262, EC 3.2.1.1). Catalysed by alpha-amylase: B5D77_07515.

[Modules complete in this genome]
Glycogen biosynthesis, glucose-1P => glycogen/starch (M00854)
